Organism: Micromonas commoda
Source: MapMan bin assignment (PLAZA 5.0)

Genes assigned to this bin (1):
- MCO05G059

MapMan bin: RNA processing > messenger ribonucleoparticle (mRNP) export > mRNP remodeling > LOS4 helicase-regulatory factor (GLE1)
Identifier: 16.10.3.2
Parent bin: RNA processing > messenger ribonucleoparticle (mRNP) export > mRNP remodeling
